Butanoate metabolism in Caloramator mitchellensis

Class: Lipid metabolism. Proteins placed by automatic annotation (unreviewed entries).

Other members. Genes: mmgB (ABG79_00058, A0A0R3K473)
